A KEGG organism pathway
Organism: Lepeophtheirus salmonis (salmon louse) (Eukaryotes > Animals > other Arthropods > Crustaceans)
Derived from the reference map by orthology, which does not show that the pathway is active here.

Reactions:
Thiamin monophosphate => Thiamine. Thiamin monophosphate + H2O <=> Thiamine + Orthophosphate (R02135, EC 3.1.3.1). Catalysed by alkaline phosphatase: 121120002, 121120003, 121120223, 121120255, 121125402, 121125403, 121130192.
Thiamine => Thiamin diphosphate. ATP + Thiamine <=> AMP + Thiamin diphosphate (R00619, EC 2.7.6.2). Catalysed by thiamine pyrophosphokinase: 121125777, 121131399.
Thiamin triphosphate => Thiamin diphosphate. Thiamin triphosphate + H2O <=> Thiamin diphosphate + Orthophosphate (R00618, EC 3.6.1.28). Catalysed by thiamine-triphosphatase: 121117421.
Thiamin diphosphate => Thiamin triphosphate. Thiamin diphosphate + ADP <=> Thiamin triphosphate + AMP (R11319, EC 2.7.4.3). Catalysed by adenylate kinase: Ak2 (121117815), 121122397, 121123020, Ak1 (121127400), 121129092.
[Enzyme]-cysteine + L-Cysteine => [Enzyme]-S-sulfanylcysteine. [Enzyme]-cysteine + L-Cysteine <=> [Enzyme]-S-sulfanylcysteine + L-Alanine (R07460, EC 2.8.1.7). Catalysed by cysteine desulfurase: Nfs1 (121117706).

This pathway is Thiamine metabolism - Lepeophtheirus salmonis (salmon louse).
KEGG pathway lsm00730
Class: Metabolism > Metabolism of cofactors and vitamins
